A KEGG organism pathway
Organism: Parabacteroides goldsteinii (Prokaryotes > Bacteria > Bacteroidota > Parabacteroides)
Projected from a reference pathway through KEGG orthologs, so not all of it need apply to this organism.

[Genes]
* mfd (K6V26_11210): transcription-repair coupling factor [K03723; EC 5.6.2.4]
* uvrA (K6V26_12190): excinuclease ABC subunit UvrA [K03701]
* uvrA (K6V26_25020): excinuclease ABC subunit UvrA [K03701]
* uvrB (K6V26_05655): excinuclease ABC subunit UvrB [K03702]
* uvrC (K6V26_22180): excinuclease ABC subunit UvrC [K03703]
* K6V26_01310: UvrD-helicase domain-containing protein [K03657; EC 5.6.2.4]
* K6V26_08695: exodeoxyribonuclease V subunit gamma [K03657; EC 5.6.2.4]
* polA (K6V26_22205): DNA polymerase I [K02335; EC 2.7.7.7]
* ligA (K6V26_10120): NAD-dependent DNA ligase LigA [K01972; EC 6.5.1.2]

Name of this pathway: Nucleotide excision repair - Parabacteroides goldsteinii
KEGG pathway pgol03420
Class: Genetic Information Processing > Replication and repair
